# Isoflavonoid biosynthesis - Arachis duranensis
KEGG pathway adu00943
Organism: Arachis duranensis (Eukaryotes > Plants > Eudicots > Pea family)
Derived from the reference map by orthology, which does not show that the pathway is active here.
Only part of this genome's gene assignments is listed here.
Class: Metabolism > Biosynthesis of other secondary metabolites

[Pterocarpan biosynthesis, daidzein => medicarpin (module M00942, complete in this genome)]
Step 1: Daidzein => Formononetin. Daidzein + S-Adenosyl-L-methionine <=> Formononetin + S-Adenosyl-L-homocysteine (R06564, EC 2.1.1.46, 2.1.1.212). Catalysed by 2,7,4'-trihydroxyisoflavanone 4'-O-methyltransferase / isoflavone 4'-O-methyltransferase: 107480758.
Step 2: Formononetin => 2'-Hydroxyformononetin. Formononetin + [Reduced NADPH---hemoprotein reductase] + Oxygen <=> 2'-Hydroxyformononetin + [Oxidized NADPH---hemoprotein reductase] + H2O (R06560, EC 1.14.14.89, 1.14.14.90). Catalysed by isoflavone/4'-methoxyisoflavone 2'-hydroxylase: 107480513, 107482081, 107482401, 107483699, 107487681, 107487702, 107487703, 107487739.
Step 3: 2'-Hydroxyformononetin => (-)-Vestitone. 2'-Hydroxyformononetin + NADPH + H+ <=> (-)-Vestitone + NADP+ (R06562, EC 1.3.1.45). Catalysed by 2'-hydroxyisoflavone reductase: 107487966.
Step 4: (-)-Vestitone => 7,2'-Dihydroxy-4'-methoxy-isoflavanol. (-)-Vestitone + NADPH + H+ <=> 7,2'-Dihydroxy-4'-methoxy-isoflavanol + NADP+ (R07737, EC 1.1.1.348). Catalysed by vestitone reductase: 107472037, 107485391.
Step 5: 7,2'-Dihydroxy-4'-methoxy-isoflavanol => Medicarpin. 7,2'-Dihydroxy-4'-methoxy-isoflavanol <=> Medicarpin + H2O (R07738, EC 4.2.1.139). Catalysed by pterocarpan synthase: 107492865.

[Isoflavone biosynthesis, liquiritigenin/naringenin => daidzein/genistein (module M00941, complete in this genome)]
Step 1: Liquiritigenin => 2,7,4'-Trihydroxyisoflavanone. Liquiritigenin + Oxygen + [Reduced NADPH---hemoprotein reductase] <=> 2,7,4'-Trihydroxyisoflavanone + H2O + [Oxidized NADPH---hemoprotein reductase] (R07777, EC 1.14.14.87). Catalysed by 2-hydroxyisoflavanone synthase: 107480672, 107480757.
Step 2: 2,7,4'-Trihydroxyisoflavanone => Daidzein. 2,7,4'-Trihydroxyisoflavanone <=> Daidzein + H2O (R07317, EC 4.2.1.105). Catalysed by 2-hydroxyisoflavanone dehydratase: 107466945.
Step 3: New starting compound: Naringenin => 2-Hydroxy-2,3-dihydrogenistein. Naringenin + Oxygen + [Reduced NADPH---hemoprotein reductase] <=> 2-Hydroxy-2,3-dihydrogenistein + H2O + [Oxidized NADPH---hemoprotein reductase] (R07778, EC 1.14.14.87). Catalysed by 2-hydroxyisoflavanone synthase: 107480672, 107480757.
Step 4: 2-Hydroxy-2,3-dihydrogenistein => Genistein. 2-Hydroxy-2,3-dihydrogenistein <=> Genistein + H2O (R06793, EC 4.2.1.105). Catalysed by 2-hydroxyisoflavanone dehydratase: 107466945.

[Further reactions]
* Daidzein => 2'-Hydroxydaidzein. Daidzein + [Reduced NADPH---hemoprotein reductase] + Oxygen <=> 2'-Hydroxydaidzein + [Oxidized NADPH---hemoprotein reductase] + H2O (R06606, EC 1.14.14.90). Catalysed by isoflavone/4'-methoxyisoflavone 2'-hydroxylase: 107480513, 107482081, 107482401, 107483699, 107487681, 107487702, 107487703, 107487739.
* Daidzein => Isoformononetin. Daidzein + S-Adenosyl-L-methionine <=> Isoformononetin + S-Adenosyl-L-homocysteine (R07724, EC 2.1.1.150). Catalysed by isoflavone-7-O-methyltransferase: 107463257, 107464082, 107486238, 107486358, 107486360, 107486373, 107486439, 107486555, 107486622, 107486623, 107486645, 107489657, 127739569, 127739570.
* Formononetin => Calycosin. Formononetin + [Reduced NADPH---hemoprotein reductase] + Oxygen <=> Calycosin + [Oxidized NADPH---hemoprotein reductase] + H2O (R03006, EC 1.14.14.88). Catalysed by isoflavone 3'-hydroxylase: 107482085, 107482086, 107483700.
* Pseudobaptigenin => 2',7-Dihydroxy-4',5'-methylenedioxyisoflavone. Pseudobaptigenin + [Reduced NADPH---hemoprotein reductase] + Oxygen <=> 2',7-Dihydroxy-4',5'-methylenedioxyisoflavone + [Oxidized NADPH---hemoprotein reductase] + H2O (R07746, EC 1.14.14.90). Catalysed by isoflavone/4'-methoxyisoflavone 2'-hydroxylase: 107480513, 107482081, 107482401, 107483699, 107487681, 107487702, 107487703, 107487739.
* 2',7-Dihydroxy-4',5'-methylenedioxyisoflavone => (+)-Sophorol. 2',7-Dihydroxy-4',5'-methylenedioxyisoflavone + NADPH + H+ <=> (+)-Sophorol + NADP+ (R07747, EC 1.3.1.45). Catalysed by 2'-hydroxyisoflavone reductase: 107487966.
* 2',7-Dihydroxy-4',5'-methylenedioxyisoflavone => (-)-Sophorol. 2',7-Dihydroxy-4',5'-methylenedioxyisoflavone + NADPH + H+ <=> (-)-Sophorol + NADP+ (R07751, EC 1.3.1.45). Catalysed by 2'-hydroxyisoflavone reductase: 107487966.
* 6,7,4'-Trihydroxyflavanone => 2,6,7,4'-Tetrahydroxyisoflavanone. 6,7,4'-Trihydroxyflavanone + Oxygen + [Reduced NADPH---hemoprotein reductase] <=> 2,6,7,4'-Tetrahydroxyisoflavanone + H2O + [Oxidized NADPH---hemoprotein reductase] (R07715, EC 1.14.14.87). Catalysed by 2-hydroxyisoflavanone synthase: 107480672, 107480757.
* Liquiritigenin => 7,4'-Dihydroxyflavone. Liquiritigenin + [Reduced NADPH---hemoprotein reductase] + Oxygen <=> 7,4'-Dihydroxyflavone + [Oxidized NADPH---hemoprotein reductase] + 2 H2O (R12277, EC 1.14.19.76). Catalysed by flavone synthase II: 107477091.
* 2,7,4'-Trihydroxyisoflavanone => 2,7-Dihydroxy-4'-methoxyisoflavanone. S-Adenosyl-L-methionine + 2,7,4'-Trihydroxyisoflavanone <=> S-Adenosyl-L-homocysteine + 2,7-Dihydroxy-4'-methoxyisoflavanone (R07722, EC 2.1.1.212). Catalysed by 2,7,4'-trihydroxyisoflavanone 4'-O-methyltransferase / isoflavone 4'-O-methyltransferase: 107480758.
* 2,7-Dihydroxy-4'-methoxyisoflavanone => Formononetin. 2,7-Dihydroxy-4'-methoxyisoflavanone <=> Formononetin + H2O (R07723, EC 4.2.1.105). Catalysed by 2-hydroxyisoflavanone dehydratase: 107466945.
* Naringenin => Apigenin. Naringenin + [Reduced NADPH---hemoprotein reductase] + Oxygen <=> Apigenin + [Oxidized NADPH---hemoprotein reductase] + 2 H2O (R12278, EC 1.14.19.76). Catalysed by flavone synthase II: 107477091.
* Genistein => Biochanin A. S-Adenosyl-L-methionine + Genistein <=> S-Adenosyl-L-homocysteine + Biochanin A (R02931, EC 2.1.1.46, 2.1.1.212). Catalysed by 2,7,4'-trihydroxyisoflavanone 4'-O-methyltransferase / isoflavone 4'-O-methyltransferase: 107480758.
* Biochanin A => 2'-Hydroxybiochanin A. Biochanin A + [Reduced NADPH---hemoprotein reductase] + Oxygen <=> 2'-Hydroxybiochanin A + [Oxidized NADPH---hemoprotein reductase] + H2O (R06561, EC 1.14.14.90). Catalysed by isoflavone/4'-methoxyisoflavone 2'-hydroxylase: 107480513, 107482081, 107482401, 107483699, 107487681, 107487702, 107487703, 107487739.
* Biochanin A => Pratensein. Biochanin A + [Reduced NADPH---hemoprotein reductase] + Oxygen <=> Pratensein + [Oxidized NADPH---hemoprotein reductase] + H2O (R07776, EC 1.14.14.88). Catalysed by isoflavone 3'-hydroxylase: 107482085, 107482086, 107483700.
* Genistein => 2'-Hydroxygenistein. Genistein + [Reduced NADPH---hemoprotein reductase] + Oxygen <=> 2'-Hydroxygenistein + [Oxidized NADPH---hemoprotein reductase] + H2O (R06607, EC 1.14.14.90). Catalysed by isoflavone/4'-methoxyisoflavone 2'-hydroxylase: 107480513, 107482081, 107482401, 107483699, 107487681, 107487702, 107487703, 107487739.
* Genistein => Prunetin. Genistein + S-Adenosyl-L-methionine <=> Prunetin + S-Adenosyl-L-homocysteine (R06794, EC 2.1.1.150). Catalysed by isoflavone-7-O-methyltransferase: 107463257, 107464082, 107486238, 107486358, 107486360, 107486373, 107486439, 107486555, 107486622, 107486623, 107486645, 107489657, 127739569, 127739570.

[Modules complete in this genome]
* Isoflavone biosynthesis, liquiritigenin/naringenin => daidzein/genistein (M00941)
* Pterocarpan biosynthesis, daidzein => medicarpin (M00942)
